UMP biosynthesis via de novo pathway in Helicoverpa armigera

Class: Pyrimidine metabolism. Proteins placed by automatic annotation (unreviewed entries).

Sub-pathway: orotate from (S)-dihydroorotate (quinone route)
Step 1 of 1: dihydroorotate dehydrogenase (quinone) (EC 1.3.5.2). Genes: HaOG210702 (B5X24_HaOG210702, A0A2W1BM13)
  (S)-dihydroorotate + a quinone = orotate + a quinol [RHEA:30187]

Not placed at a step:
Other members. Genes: HaOG207659 (B5X24_HaOG207659, A0A2W1BI85)
